A KEGG organism pathway
Organism: Bdellovibrio sp. qaytius (Prokaryotes > Bacteria > Bdellovibrionota > Bdellovibrio)
Genes are placed on KEGG's reference pathway by orthology. The organism may not use every step.

Reaction sequence 1 (genes listed for only part of it):
1) Triacylglycerol => 1,2-Diacyl-sn-glycerol. Triacylglycerol + H2O <=> 1,2-Diacyl-sn-glycerol + Fatty acid (R02250, EC 3.1.1.3). Catalysed by triacylglycerol lipase: CIK05_05280.
2) 1,2-Diacyl-sn-glycerol => 1-Acylglycerol. 1,2-Diacyl-sn-glycerol + H2O <=> 1-Acylglycerol + Fatty acid (R02687, EC 3.1.1.3). Catalysed by triacylglycerol lipase: CIK05_05280.
3) 1-Acylglycerol => Glycerol. Reaction R01351. No gene is listed for this step.

Further reactions:
  1-Acyl-sn-glycerol 3-phosphate => Phosphatidate. Phosphatidate + CoA <=> 1-Acyl-sn-glycerol 3-phosphate + Acyl-CoA (R02241, EC 2.3.1.51). Catalysed by 1-acyl-sn-glycerol-3-phosphate acyltransferase: CIK05_09220, CIK05_04590.
  Glycerol => sn-Glycerol 3-phosphate. ATP + Glycerol <=> ADP + sn-Glycerol 3-phosphate (R00847, EC 2.7.1.30). Catalysed by glycerol kinase: glpK (CIK05_04890).
  D-Glyceraldehyde <=> D-Glycerate. D-Glyceraldehyde + NAD+ + H2O <=> D-Glycerate + NADH + H+ (R01752, EC 1.2.1.3). Catalysed by aldehyde dehydrogenase (NAD+): CIK05_08560.
  Glycerol <=> D-Glyceraldehyde. Glycerol + NADP+ <=> D-Glyceraldehyde + NADPH + H+ (R01041, EC 1.1.1.2). Catalysed by alcohol dehydrogenase (NADP+): CIK05_12785.

Name of this pathway: Glycerolipid metabolism - Bdellovibrio sp. qaytius
KEGG pathway bdq00561
Class: Metabolism > Lipid metabolism
